EMBL GEMs Aerococcus urinaehominis CCUG42038B: Arginine and proline metabolism
Organism: Aerococcus urinaehominis CCUG42038B
11 reactions and 8 genes.
The model file names no subsystems; reactions are grouped by the subsystem or pathway that their identifiers have in BiGG, VMH, KEGG or MetaCyc, so a group may be only a fragment of its pathway.

- L-Aspartate + ATP + L-Citrulline => AMP + N(omega)-(L-Arginino)succinate + H+ + Diphosphate in the cytosol. Argininosuccinate synthase (EC 6.3.4.5), encoded by WP_067979085.1.
- N(omega)-(L-Arginino)succinate <=> L-Arginine + Fumarate in the cytosol. Argininosuccinate lyase (EC 4.3.2.1), encoded by WP_067979082.1.
- Ornithine => Ammonium + L-Proline in the cytosol. Ornithine cyclodeaminase (EC 4.3.1.12), encoded by WP_067977299.1.
- 2-Oxoglutarate + Putrescine => 4-Aminobutanal + L-Glutamate in the cytosol. Putrescine Transaminase (EC 2.6.1.82), no gene assigned.
- 4-Aminobutanal + H2O + Nicotinamide adenine dinucleotide => 4-Aminobutanoate + 2 H+ + Nicotinamide adenine dinucleotide - reduced in the cytosol. Aminobutyraldehyde dehydrogenase (EC 1.2.1.3), encoded by WP_067977284.1.
- ATP + L-Glutamate => ADP + L-Glutamate 5-phosphate in the cytosol. Glutamate 5-kinase (EC 2.7.2.11), encoded by WP_067978120.1.
- L-Glutamate 5-phosphate + H+ + Nicotinamide adenine dinucleotide phosphate - reduced => L-Glutamate 5-semialdehyde + Nicotinamide adenine dinucleotide phosphate + Phosphate in the cytosol. Glutamate-5-semialdehyde dehydrogenase (EC 1.2.1.41), encoded by WP_067978123.1.
- L-Glutamate 5-semialdehyde => 1-Pyrroline-5-carboxylate + H+ + H2O in the cytosol. L-glutamate 5-semialdehyde dehydratase (spontaneous), spontaneous (no gene).
- 1-Pyrroline-5-carboxylate + 2 H+ + Nicotinamide adenine dinucleotide phosphate - reduced => Nicotinamide adenine dinucleotide phosphate + L-Proline in the cytosol. Pyrroline-5-carboxylate reductase (EC 1.5.1.2), encoded by WP_067979617.1.
- 1-Pyrroline-5-carboxylate + 2 H+ + Nicotinamide adenine dinucleotide - reduced => Nicotinamide adenine dinucleotide + L-Proline in the cytosol. Pyrroline-5-carboxylate reductase(nadh) (EC 1.5.99.8), encoded by WP_067979617.1.
- H2O + Nicotinamide adenine dinucleotide phosphate + Succinic semialdehyde => 2 H+ + Nicotinamide adenine dinucleotide phosphate - reduced + Succinate in the cytosol. Succinate-semialdehyde dehydrogenase (NADP) (EC 1.2.1.79), encoded by WP_067978661.1.